# Efferocytosis - Prunus avium (sweet cherry)
KEGG pathway pavi04148
Organism: Prunus avium (sweet cherry) (Eukaryotes > Plants > Eudicots > Rose family)
The steps and any description are KEGG's general ones. This genome's genes are matched to them by orthology.
Class: Cellular Processes > Transport and catabolism

Interactions and regulation (reference wiring, genes placed by orthology):
ALA1/ALA3/110771996 [DRS2] binds 110765116 [TMEM30]/110770545 [TMEM30]/110774045 [TMEM30].
ALA1/ALA3/110771996 [DRS2] changes state to Phosphatidylserine.
MKK6 phosphorylates 110752787 [ERK].
110752787 [ERK] indirectly induces expression of ECA3.
RHA1 group (RHA1, ARA6, 110768296 [RAB5A], 110769536 [RAB5A]) binds SETH5 group (SETH5, VPS11, VCL1, ATVPS33, 110761464 [VPS3], 110772217 [VPS18]).
S-Adenosyl-L-methionine activates 110759203 [DNMT3].
110759203 [DNMT3] indirectly inhibits IBR5/110748341 [DUSP2S].
IBR5/110748341 [DUSP2S] inhibits 110752787 [ERK].
110752936 [PQLC2]/110761401 [PQLC2] changes state to L-Arginine.
VPS11 group (VPS11, VCL1, ATVPS33, EMB2754, VPS41, 110772217 [VPS18]) binds RAB7A group (RAB7A, 110745478 [RAB7A], 110765316 [RAB7A], 110769510 [RAB7A], 110770244 [RAB7A]).

Genes:
SPHK1 (110758004): sphingosine kinase 1 isoform X1 [K04718; EC 2.7.1.91]
110752787: mitogen-activated protein kinase homolog NTF6 [K04371; EC 2.7.11.24]
MKK6 (110751155): mitogen-activated protein kinase kinase 6 isoform X1 [K04368; EC 2.7.12.2]
110759203: uncharacterized protein LOC110759203 [K17398; EC 2.1.1.37]
ECA3 (110763157): calcium-transporting ATPase 3, endoplasmic reticulum-type isoform X1 [K05853; EC 7.2.2.10]
110748341: protein-tyrosine-phosphatase IBR5-like [K04459; EC 3.1.3.16, 3.1.3.48]
IBR5 (110772445): protein-tyrosine-phosphatase IBR5 [K04459; EC 3.1.3.16, 3.1.3.48]
ALA1 (110770820): phospholipid-transporting ATPase 1 isoform X1 [K14802; EC 7.6.2.1]
110771996: phospholipid-transporting ATPase 1-like isoform X1 [K14802; EC 7.6.2.1]
ALA3 (110772885): phospholipid-transporting ATPase 3 [K14802; EC 7.6.2.1]
110765116: putative ALA-interacting subunit 4 [K26935]
110770545: LOW QUALITY PROTEIN: ALA-interacting subunit 3-like [K26935]
110774045: putative ALA-interacting subunit 2 isoform X1 [K26935]
110748520: rac-like GTP-binding protein RAC2 [K04392]
ROP9 (110751156): rac-like GTP-binding protein ARAC7 [K04392]
110753757: rac-like GTP-binding protein 5 [K04392]
110758693: rac-like GTP-binding protein ARAC1 [K04392]
110764167: rac-like GTP-binding protein ARAC4 [K04392]
110766890: rac-like GTP-binding protein 3 [K04392]
110771263: rac-like GTP-binding protein 5 [K04392]
110773183: rac-like GTP-binding protein RAC2 [K04392]
CRT1A (110762885): calreticulin [K08057]
110769130: calreticulin-3 [K08057]
RHA1 (110761466): ras-related protein RABF2b isoform X1 [K07887]
110768296: ras-related protein RHN1-like isoform X1 [K07887]
110769536: ras-related protein RHN1-like isoform X1 [K07887]
ARA6 (110773681): ras-related protein RABF1 [K07887]
110761464: transforming growth factor-beta receptor-associated protein 1 isoform X1 [K20177]
SETH5 (110764048): vacuolar protein sorting-associated protein 8 homolog isoform X1 [K20178]
VPS11 (110749958): vacuolar protein-sorting-associated protein 11 homolog [K20179]
VCL1 (110765936): protein VACUOLELESS1 [K20180]
110772217: vacuolar protein sorting-associated protein 18 homolog [K20181]
ATVPS33 (110773687): vacuolar protein-sorting-associated protein 33 homolog [K20182]
EMB2754 (110774260): vam6/Vps39-like protein isoform X1 [K20183]
VPS41 (110755282): vacuolar protein sorting-associated protein 41 homolog [K20184]
RAB7A (110745363): ras-related protein Rab7-like isoform X1 [K07897; EC 3.6.5.2]
110745478: ras-related protein Rab7-like [K07897; EC 3.6.5.2]
110765316: ras-related protein Rab7 [K07897; EC 3.6.5.2]
110769510: ras-related protein Rab7 [K07897; EC 3.6.5.2]
110770244: ras-related protein Rab7 [K07897; EC 3.6.5.2]
110752936: LOW QUALITY PROTEIN: uncharacterized protein LOC110752936 [K23678]
110761401: uncharacterized protein LOC110761401 isoform X1 [K23678]
110771241: arginase 1, mitochondrial [K01476; EC 3.5.3.1]
110761545: ornithine decarboxylase-like [K01581; EC 4.1.1.17]
110761550: ornithine decarboxylase-like [K01581; EC 4.1.1.17]
110764338: cytochrome b-c1 complex subunit Rieske-4, mitochondrial-like [K00411; EC 7.1.1.8]
110768696: cytochrome b-c1 complex subunit Rieske-4, mitochondrial-like [K00411; EC 7.1.1.8]
110745342: triacylglycerol lipase 2-like [K01052; EC 3.1.1.13]
110745350: triacylglycerol lipase 2-like [K01052; EC 3.1.1.13]
110745357: triacylglycerol lipase 2-like [K01052; EC 3.1.1.13]
110745358: triacylglycerol lipase 2-like isoform X1 [K01052; EC 3.1.1.13]
110758507: triacylglycerol lipase 1 [K01052; EC 3.1.1.13]
